Leukotriene B4 biosynthesis in Vespula pensylvanica

Class: Lipid metabolism. Proteins placed by automatic annotation (unreviewed entries).

Member: leukotriene-A4 hydrolase (EC 3.3.2.6). Genes: H0235_000070 (A0A834PDK7)
  leukotriene A4 + H2O = leukotriene B4 [RHEA:22324]
